Lipid IV(A) biosynthesis in Luteitalea pratensis

Class: Glycolipid biosynthesis. Proteins placed by automatic annotation (unreviewed entries).

Sub-pathway: lipid IV(A) from (3R)-3-hydroxytetradecanoyl-[acyl-carrier-protein] and UDP-N-acetyl-alpha-D-glucosamine
Step 1 of 6: acyl-[acyl-carrier-protein]--UDP-N-acetylglucosamine O-acyltransferase (EC 2.3.1.129). Genes: lpxA (LuPra_04447, A0A143PSZ0)
  a (3R)-hydroxyacyl-[ACP] + UDP-N-acetyl-alpha-D-glucosamine = a UDP-3-O-[(3R)-3-hydroxyacyl]-N-acetyl-alpha-D-glucosamine + holo-[ACP] [RHEA:67812]
Step 2 of 6: UDP-3-O-acyl-N-acetylglucosamine deacetylase (EC 3.5.1.108). Genes: lpxC (LuPra_05508, A0A143PUA4)
  a UDP-3-O-[(3R)-3-hydroxyacyl]-N-acetyl-alpha-D-glucosamine + H2O = a UDP-3-O-[(3R)-3-hydroxyacyl]-alpha-D-glucosamine + acetate [RHEA:67816]
Step 6 of 6: tetraacyldisaccharide 4'-kinase (EC 2.7.1.130). Genes: lpxK (LuPra_05058, A0A143PVE0)
  a lipid A disaccharide + ATP = a lipid IVA + ADP + H(+) [RHEA:67840]
